MapMan bin: Chromatin organisation > post-translational histone modification > histone lysine methylation > class-I histone methyltransferase activities > PRC2 histone methylation complex > associated protein factors > histone H3 demethylase (ICU11/CP)
Species: Amborella trichopoda
Database: MapMan bin assignment (PLAZA 5.0)
Identifier: 12.3.3.2.1.2.7
Parent bin: Chromatin organisation > post-translational histone modification > histone lysine methylation > class-I histone methyltransferase activities > PRC2 histone methylation complex > associated protein factors

Genes assigned to this bin (1):
- ATR0589G011
